Lysine biosynthesis in Desulfurococcus amylolyticus 1221n

Genome GCF_000020905.1 (Crenarchaeota); 4 of 12 orthologous groups present.

- MetL1, Aspartate kinase (COG0527; EC 2.7.2.4): DKAM_RS04115 (WP_012608535.1, 229 aa)
- DapA, 4-hydroxy-tetrahydrodipicolinate synthase (COG0329; EC 4.3.3.7): DKAM_RS05300 (WP_012608765.1, 299 aa)
- ARO8, 2-aminoadipate aminotransferase (COG1167; EC 2.6.1.39): DKAM_RS01830 (WP_012608054.1, 404 aa), DKAM_RS03190 (WP_012608336.1, 409 aa)
- LysX, LysW-2-aminoadipate ligase (COG0189; EC 6.3.2.43): DKAM_RS05035 (WP_012608716.1, 296 aa)
Not found in this genome: Asd (COG0136), DapB (COG0289), DapD (COG2171), AbgB (COG1473), DapF (COG0253), LysA (COG0019), Lys2b (COG3320), Saccharopine reductase (COG1748)
